# RNA biosynthesis > RNA polymerase III-dependent transcription > TFIIIe transcription factor complex > component RPC82

Organism: Solanum lycopersicum
Source: MapMan bin assignment (PLAZA 5.0)

Genes assigned to this bin (1):
- Solyc06g036000.4

Identifier: 15.4.5.1
Parent bin: RNA biosynthesis > RNA polymerase III-dependent transcription > TFIIIe transcription factor complex
